Organism: Micromonospora endophytica. Proteins placed by automatic annotation (unreviewed entries).

Member: glucuronate isomerase (EC 5.3.1.12). Genes: C1I93_13750 (A0A2W2CB11)
  D-glucuronate = D-fructuronate [RHEA:13049]

Pathway: pentose and glucuronate interconversion (carbohydrate metabolism) in Micromonospora endophytica.
